Arginine and proline metabolism - Corynebacterium endometrii
KEGG pathway cee00330
Organism: Corynebacterium endometrii (Prokaryotes > Bacteria > Actinomycetota > Corynebacterium)
The steps and any description are KEGG's general ones. This genome's genes are matched to them by orthology.
Class: Metabolism > Amino acid metabolism

[Proline biosynthesis, glutamate => proline (module M00015, complete in this genome)]
1. L-Glutamate => L-Glutamyl 5-phosphate. ATP + L-Glutamate <=> ADP + L-Glutamyl 5-phosphate (R00239, EC 2.7.2.11). Catalysed by glutamate 5-kinase: proB (CENDO_08715).
2. L-Glutamyl 5-phosphate => L-Glutamate 5-semialdehyde. L-Glutamate 5-semialdehyde + Orthophosphate + NADP+ <=> L-Glutamyl 5-phosphate + NADPH + H+ (R03313, EC 1.2.1.41). Catalysed by glutamate-5-semialdehyde dehydrogenase: proA (CENDO_08700).
3. L-Glutamate 5-semialdehyde <=> (S)-1-Pyrroline-5-carboxylate. L-Glutamate 5-semialdehyde <=> (S)-1-Pyrroline-5-carboxylate + H2O (R03314). Non-enzymatic.
4. (S)-1-Pyrroline-5-carboxylate <=> L-Proline. L-Proline + NADP+ <=> (S)-1-Pyrroline-5-carboxylate + NADPH + H+ (R01251, EC 1.5.1.2). Catalysed by pyrroline-5-carboxylate reductase: proC (CENDO_01540).

[Proline degradation, proline => glutamate (module M00970, complete in this genome)]
1. L-Proline => (S)-1-Pyrroline-5-carboxylate. L-Proline + Quinone <=> (S)-1-Pyrroline-5-carboxylate + Hydroquinone (R01253, EC 1.5.5.2). Catalysed by RHH-type transcriptional regulator, proline utilization regulon repressor / proline dehydrogenase / delta 1-pyrroline-5-carboxylate dehydrogenase: putA (CENDO_10365).
2. (S)-1-Pyrroline-5-carboxylate <=> L-Glutamate 5-semialdehyde. L-Glutamate 5-semialdehyde <=> (S)-1-Pyrroline-5-carboxylate + H2O (R03314). Non-enzymatic.
3. L-Glutamate 5-semialdehyde => L-Glutamate. L-Glutamate 5-semialdehyde + NADP+ + H2O <=> L-Glutamate + NADPH + H+ (R13148, EC 1.2.1.88). Catalysed by RHH-type transcriptional regulator, proline utilization regulon repressor / proline dehydrogenase / delta 1-pyrroline-5-carboxylate dehydrogenase: putA.

[Further reactions]
* (S)-1-Pyrroline-5-carboxylate <=> L-Proline. L-Proline + NAD+ <=> (S)-1-Pyrroline-5-carboxylate + NADH + H+ (R01248, EC 1.5.1.2). Catalysed by pyrroline-5-carboxylate reductase: proC.
* L-Glutamate 5-semialdehyde => L-Glutamate. L-Glutamate 5-semialdehyde + NAD+ + H2O <=> L-Glutamate + NADH + H+ (R00245, EC 1.2.1.88). Catalysed by RHH-type transcriptional regulator, proline utilization regulon repressor / proline dehydrogenase / delta 1-pyrroline-5-carboxylate dehydrogenase: putA.
* (S)-1-Pyrroline-5-carboxylate => L-Glutamate. (S)-1-Pyrroline-5-carboxylate + NAD+ + 2 H2O <=> L-Glutamate + NADH + H+ (R00707, EC 1.2.1.88). Catalysed by RHH-type transcriptional regulator, proline utilization regulon repressor / proline dehydrogenase / delta 1-pyrroline-5-carboxylate dehydrogenase: putA.
* L-1-Pyrroline-3-hydroxy-5-carboxylate => Hydroxyproline. Hydroxyproline + NAD+ <=> L-1-Pyrroline-3-hydroxy-5-carboxylate + NADH + H+ (R03291, EC 1.5.1.2). Catalysed by pyrroline-5-carboxylate reductase: proC.
* L-1-Pyrroline-3-hydroxy-5-carboxylate => Hydroxyproline. Hydroxyproline + NADP+ <=> L-1-Pyrroline-3-hydroxy-5-carboxylate + NADPH + H+ (R03293, EC 1.5.1.2). Catalysed by pyrroline-5-carboxylate reductase: proC.
* L-4-Hydroxyglutamate semialdehyde => L-erythro-4-Hydroxyglutamate. L-erythro-4-Hydroxyglutamate + NADH + H+ <=> L-4-Hydroxyglutamate semialdehyde + NAD+ + H2O (R05051, EC 1.2.1.88). Catalysed by RHH-type transcriptional regulator, proline utilization regulon repressor / proline dehydrogenase / delta 1-pyrroline-5-carboxylate dehydrogenase: putA.
* L-1-Pyrroline-3-hydroxy-5-carboxylate => L-erythro-4-Hydroxyglutamate. L-1-Pyrroline-3-hydroxy-5-carboxylate + NAD+ + 2 H2O <=> L-erythro-4-Hydroxyglutamate + NADH + H+ (R04444, EC 1.2.1.88). Catalysed by RHH-type transcriptional regulator, proline utilization regulon repressor / proline dehydrogenase / delta 1-pyrroline-5-carboxylate dehydrogenase: putA.
* L-1-Pyrroline-3-hydroxy-5-carboxylate => L-erythro-4-Hydroxyglutamate. L-1-Pyrroline-3-hydroxy-5-carboxylate + NADP+ + 2 H2O <=> L-erythro-4-Hydroxyglutamate + NADPH + H+ (R04445, EC 1.2.1.88). Catalysed by RHH-type transcriptional regulator, proline utilization regulon repressor / proline dehydrogenase / delta 1-pyrroline-5-carboxylate dehydrogenase: putA.

[Modules complete in this genome]
* Proline biosynthesis, glutamate => proline (M00015)
* Proline degradation, proline => glutamate (M00970)
